A KEGG organism pathway
Organism: Lysobacter capsici (Prokaryotes > Bacteria > other Gammaproteobacteria > Lysobacter)
Derived from the reference map by orthology, which does not show that the pathway is active here.

## Reaction sequence 1
Step 1: D-Fructose 6-phosphate => D-Glucosamine 6-phosphate. L-Glutamine + D-Fructose 6-phosphate <=> L-Glutamate + D-Glucosamine 6-phosphate (R00768, EC 2.6.1.16). Catalysed by glutamine---fructose-6-phosphate transaminase (isomerizing): LC55x_0149, glmS (LC55x_0799).
Step 2: D-Glucosamine 6-phosphate <=> alpha-D-Glucosamine 1-phosphate. alpha-D-Glucosamine 1-phosphate <=> D-Glucosamine 6-phosphate (R02060, EC 5.4.2.10). Catalysed by phosphoglucosamine mutase: glmM (LC55x_3026).
Step 3: alpha-D-Glucosamine 1-phosphate => N-Acetyl-alpha-D-glucosamine 1-phosphate. Acetyl-CoA + alpha-D-Glucosamine 1-phosphate <=> CoA + N-Acetyl-alpha-D-glucosamine 1-phosphate (R05332, EC 2.3.1.157). Catalysed by bifunctional UDP-N-acetylglucosamine pyrophosphorylase / glucosamine-1-phosphate N-acetyltransferase: glmU (LC55x_0787).
Step 4: N-Acetyl-alpha-D-glucosamine 1-phosphate => UDP-N-acetyl-alpha-D-glucosamine. UTP + N-Acetyl-alpha-D-glucosamine 1-phosphate <=> Diphosphate + UDP-N-acetyl-alpha-D-glucosamine (R00416, EC 2.7.7.23). Catalysed by bifunctional UDP-N-acetylglucosamine pyrophosphorylase / glucosamine-1-phosphate N-acetyltransferase: glmU.
Step 5: UDP-N-acetyl-alpha-D-glucosamine => UDP-N-acetyl-3-(1-carboxyvinyl)-D-glucosamine. Phosphoenolpyruvate + UDP-N-acetyl-alpha-D-glucosamine <=> UDP-N-acetyl-3-(1-carboxyvinyl)-D-glucosamine + Orthophosphate (R00660, EC 2.5.1.7). Catalysed by UDP-N-acetylglucosamine 1-carboxyvinyltransferase: murA (LC55x_1331).
Step 6: UDP-N-acetyl-3-(1-carboxyvinyl)-D-glucosamine => UDP-N-acetylmuramate. UDP-N-acetylmuramate + NAD+ <=> UDP-N-acetyl-3-(1-carboxyvinyl)-D-glucosamine + NADH + H+ (R03191, EC 1.3.1.98). Catalysed by UDP-N-acetylmuramate dehydrogenase: murB (LC55x_3382). Alternatively: UDP-N-acetylmuramate + NADP+ <=> UDP-N-acetyl-3-(1-carboxyvinyl)-D-glucosamine + NADPH + H+ (R03192, EC 1.3.1.98). Catalysed by UDP-N-acetylmuramate dehydrogenase: murB.

## Reaction sequence 2
Step 1: 1,6-Anhydro-N-acetyl-beta-muramate => N-Acetylmuramic acid 6-phosphate. ATP + 1,6-Anhydro-N-acetyl-beta-muramate + H2O <=> ADP + N-Acetylmuramic acid 6-phosphate (R12755, EC 2.7.1.170). Catalysed by anhydro-N-acetylmuramic acid kinase: LC55x_0444.
Step 2: N-Acetylmuramic acid 6-phosphate => N-Acetylmuramate. N-Acetylmuramic acid 6-phosphate + H2O <=> N-Acetylmuramate + Orthophosphate (R11785, EC 3.1.3.105). Catalysed by N-acetyl-D-muramate 6-phosphate phosphatase: gph (LC55x_3325).
Step 3: N-Acetylmuramate => N-Acetylmuramic acid alpha-1-phosphate. N-Acetylmuramate + ATP <=> N-Acetylmuramic acid alpha-1-phosphate + ADP (R11024, EC 2.7.1.221). Catalysed by N-acetylmuramate 1-kinase: LC55x_1362.
Step 4: N-Acetylmuramic acid alpha-1-phosphate => UDP-N-acetylmuramate. N-Acetylmuramic acid alpha-1-phosphate + UTP <=> UDP-N-acetylmuramate + Diphosphate (R11025, EC 2.7.7.99). Catalysed by N-acetyl-alpha-D-muramate 1-phosphate uridylyltransferase: LC55x_1361.

## Reaction sequence 3
Step 1: alpha-D-Glucose => alpha-D-Glucose 6-phosphate. ATP + alpha-D-Glucose <=> ADP + alpha-D-Glucose 6-phosphate (R01786, EC 2.7.1.2). Catalysed by glucokinase: LC55x_0187, glk (LC55x_2935), glk (LC55x_4853).
Step 2: alpha-D-Glucose 6-phosphate <=> D-Glucose 1-phosphate. D-Glucose 1-phosphate <=> alpha-D-Glucose 6-phosphate (R00959, EC 5.4.2.2). Catalysed by phosphoglucomutase: pgm (LC55x_5555); phosphomannomutase / phosphoglucomutase: LC55x_0435.
Step 3: D-Glucose 1-phosphate <=> UDP-glucose. UTP + D-Glucose 1-phosphate <=> Diphosphate + UDP-glucose (R00289, EC 2.7.7.9). Catalysed by UTP--glucose-1-phosphate uridylyltransferase: galU (LC55x_2322).

## Reaction sequence 4
Step 1: D-Fructose 6-phosphate <=> D-Mannose 6-phosphate. D-Mannose 6-phosphate <=> D-Fructose 6-phosphate (R00772, EC 5.3.1.8). Catalysed by mannose-1-phosphate guanylyltransferase / mannose-6-phosphate isomerase: LC55x_4363.
Step 2: D-Mannose 6-phosphate <=> D-Mannose 1-phosphate (R01818, EC 5.4.2.8). Catalysed by phosphomannomutase / phosphoglucomutase: LC55x_0435.
Step 3: D-Mannose 1-phosphate <=> GDP-mannose. GTP + D-Mannose 1-phosphate <=> Diphosphate + GDP-mannose (R00885, EC 2.7.7.13). Catalysed by mannose-1-phosphate guanylyltransferase / mannose-6-phosphate isomerase: LC55x_4363.

## Reaction sequence 5
Step 1: UDP-glucose => UDP-glucuronate. UDP-glucose + H2O + 2 NAD+ <=> UDP-glucuronate + 2 NADH + 2 H+ (R00286, EC 1.1.1.22). Catalysed by UDPglucose 6-dehydrogenase: LC55x_2834.
Step 2: UDP-glucuronate <=> UDP-D-galacturonate (R01385, EC 5.1.3.6). Catalysed by UDP-glucuronate 4-epimerase: LC55x_5141.

## Further reactions
* N-Acetyl-D-glucosamine => N-Acetyl-D-glucosamine 6-phosphate. ATP + N-Acetyl-D-glucosamine <=> ADP + N-Acetyl-D-glucosamine 6-phosphate (R01201, EC 2.7.1.59). Catalysed by N-acetylglucosamine kinase: nagK (LC55x_1550).
* UDP-N-acetyl-alpha-D-glucosamine <=> UDP-N-acetyl-D-mannosamine (R00420, EC 5.1.3.14). Catalysed by UDP-N-acetylglucosamine 2-epimerase (non-hydrolysing): LC55x_2656.
* Chitin => N-Acetyl-D-glucosamine. Chitin + H2O <=> N-Acetyl-D-glucosamine + Chitin (R01206, EC 3.2.1.14). Catalysed by chitinase: chtA (LC55x_1252), chiD (LC55x_4660).
* N-Acetyl-D-mannosamine 6-phosphate <=> N-Acetyl-D-glucosamine 6-phosphate. N-Acetyl-D-glucosamine 6-phosphate <=> N-Acetyl-D-mannosamine 6-phosphate (R02087, EC 5.1.3.9). Catalysed by N-acylglucosamine-6-phosphate 2-epimerase: LC55x_4962.
* N-Acetyl-D-glucosamine 6-phosphate => D-Glucosamine 6-phosphate. N-Acetyl-D-glucosamine 6-phosphate + H2O <=> D-Glucosamine 6-phosphate + Acetate (R02059, EC 3.5.1.25). Catalysed by N-acetylglucosamine-6-phosphate deacetylase: nagA (LC55x_0148), nagA (LC55x_1547).
* N-Acetyl-D-glucosamine => N-Acetyl-alpha-D-glucosamine 1-phosphate. N-Acetyl-D-glucosamine + ATP <=> N-Acetyl-alpha-D-glucosamine 1-phosphate + ADP (R08968, EC 2.7.1.162, 2.7.1.-). Catalysed by N-acetylmuramate 1-kinase: LC55x_1362.
* Chitin => Chitobiose. Chitin + H2O <=> Chitobiose + Chitin (R02334, EC 3.2.1.14). Catalysed by chitinase: chtA, chiD.
* Chitobiose => N-Acetyl-D-glucosamine. Chitobiose + H2O <=> 2 N-Acetyl-D-glucosamine (R00022, EC 3.2.1.52). Catalysed by beta-N-acetylhexosaminidase: nagZ (LC55x_3422); hexosaminidase: LC55x_0185, LC55x_2494.
* alpha-D-Glucose 6-phosphate <=> beta-D-Fructose 6-phosphate (R02740, EC 5.3.1.9). Catalysed by glucose-6-phosphate isomerase: pgi (LC55x_2046).
* alpha-D-Glucose 6-phosphate <=> D-Fructose 6-phosphate (R13199, EC 5.3.1.9). Catalysed by glucose-6-phosphate isomerase: pgi.
* D-Glucose 1-phosphate => dTDP-glucose. dTTP + D-Glucose 1-phosphate <=> Diphosphate + dTDP-glucose (R02328, EC 2.7.7.24). Catalysed by glucose-1-phosphate thymidylyltransferase: rfbA (LC55x_1561).
* D-Mannose => D-Mannose 6-phosphate. Protein N(pi)-phospho-L-histidine + D-Mannose <=> Protein histidine + D-Mannose 6-phosphate (R02630, EC 2.7.1.191). Catalysed by mannose PTS system EIIA component: LC55x_1315.
* D-Fructose => D-Fructose 6-phosphate. ATP + D-Fructose <=> ADP + D-Fructose 6-phosphate (R00760, EC 2.7.1.4). Catalysed by fructokinase: frk1 (LC55x_4905).

## Compounds on the reference map, across all species
UDP-glucose; D-Glucose; UDP-N-acetyl-alpha-D-glucosamine; UDP-alpha-D-galactose; D-Fructose 6-phosphate; D-Fructose; GDP-mannose; D-Glucose 1-phosphate; N-Acetyl-D-glucosamine; D-Mannose; UDP-glucuronate; D-Xylose; UDP-D-xylose; D-Glucuronate; UDP-N-acetyl-D-galactosamine; D-Arabinose; L-Arabinose; alpha-D-Glucose; D-Mannose 6-phosphate; GDP-L-fucose; D-Glucosamine; D-Galacturonate; D-Glucosamine 6-phosphate; N-Acetyl-D-glucosamine 6-phosphate; GDP-glucose; alpha-D-Galactose 1-phosphate; Chitin; ADP-glucose; CDP-glucose; UDP-D-galacturonate; D-Mannose 1-phosphate; N-Acetyl-D-mannosamine; alpha-D-Glucose 6-phosphate; Pectin; Chitosan; dTDP-glucose; UDP-L-arabinose; GDP-D-mannuronate; alpha-D-Galactose; L-Fucose; UDP-N-acetylmuramate; N-Acetyl-D-galactosamine; UDP-N-acetyl-D-mannosamine; UDP-apiose; Chitobiose; D-Galactosamine; GDP-L-galactose; 1,4-beta-D-Xylan; Arabinan; N-Acetylmuramate; L-Fucose 1-phosphate; UDP-alpha-D-galactofuranose; alpha-D-Xylose 1-phosphate; beta-L-Arabinose 1-phosphate; 1-Phospho-alpha-D-galacturonate; N-Acetyl-D-mannosamine 6-phosphate; N-Acetyl-alpha-D-glucosamine 1-phosphate; UDP-N-acetyl-3-(1-carboxyvinyl)-D-glucosamine; D-Glucuronate 1-phosphate; D-Glucosaminide; alpha-D-Glucosamine 1-phosphate; N-Acetyl-D-galactosamine 6-phosphate; D-Galactosamine 6-phosphate; UDP-6-sulfoquinovose; GDP-L-gulose; alpha-D-Arabinopyranose 1-phosphate; N-Acetylmuramic acid 6-phosphate; GDP-D-arabinopyranose; N-Acetyl-alpha-D-galactosamine 1-phosphate; UDP-L-arabinofuranose; 1,6-Anhydro-N-acetyl-beta-muramate; N-Acetylmuramic acid alpha-1-phosphate; alpha-D-Galactosamine 1-phosphate

The pathway described above: Amino sugar and nucleotide sugar metabolism - Lysobacter capsici
KEGG pathway lcp00520
Class: Metabolism > Glycan biosynthesis and metabolism

## Modules complete in this genome
* UDP-Glc biosynthesis, Glc => UDP-Glc (M00549)
* UDP-GlcNAc biosynthesis, prokaryotes, Fru-6P => UDP-GlcNAc (M00909)
* UDP-MurNAc biosynthesis, Fru-6P => UDP-MurNAc (M00995)
* UDP-GlcA/GalA biosynthesis, UDP-Glc => UDP-GlcA => UDP-GalA (M00999)
* UDP-MurNAc biosynthesis, anhMurNAc => UDP-MurNAc (M00996)
* GDP-Man biosynthesis, Fru-6P => GDP-Man (M01000)

## Related pathways
* Glycolysis / Gluconeogenesis; Pentose and glucuronate interconversions; Fructose and mannose metabolism; Galactose metabolism; Ascorbate and aldarate metabolism; Starch and sucrose metabolism; Streptomycin biosynthesis; Polyketide sugar unit biosynthesis; Acarbose and validamycin biosynthesis; Lipopolysaccharide biosynthesis; Biosynthesis of various nucleotide sugars; Peptidoglycan biosynthesis
